Glycolysis in Capnocytophaga felis

Class: Carbohydrate degradation. Proteins placed by automatic annotation (unreviewed entries).

Sub-pathway: D-glyceraldehyde 3-phosphate and glycerone phosphate from D-glucose
Step 2 of 4: glucose-6-phosphate isomerase (EC 5.3.1.9). Genes: pgi (RCZ01_19250, A0A5M4BAK0)
  alpha-D-glucose 6-phosphate = beta-D-fructose 6-phosphate [RHEA:11816]
Step 3 of 4: 6-phosphofructokinase (EC 2.7.1.11). Genes: pfkA (RCZ01_00260, A0A5M4B551)
  beta-D-fructose 6-phosphate + ATP = beta-D-fructose 1,6-bisphosphate + ADP + H(+) [RHEA:16109]
Step 4 of 4: fructose-bisphosphate aldolase (EC 4.1.2.13). Genes: fbaA (RCZ01_21490, A0A5M4BC62)
  beta-D-fructose 1,6-bisphosphate = D-glyceraldehyde 3-phosphate + dihydroxyacetone phosphate [RHEA:14729]

Sub-pathway: D-glyceraldehyde 3-phosphate from glycerone phosphate
Step 1 of 1: triose-phosphate isomerase (EC 5.3.1.1). Genes: tpiA (RCZ01_13180, A0A5M4BA75)
  D-glyceraldehyde 3-phosphate = dihydroxyacetone phosphate [RHEA:18585]

Sub-pathway: pyruvate from D-glyceraldehyde 3-phosphate
Step 2 of 5: phosphoglycerate kinase (EC 2.7.2.3). Genes: pgk (RCZ01_09540, A0A5M4B8N9)
  (2R)-3-phosphoglycerate + ATP = (2R)-3-phospho-glyceroyl phosphate + ADP [RHEA:14801]
Step 3 of 5: phosphoglycerate mutase (2,3-diphosphoglycerate-dependent) (EC 5.4.2.11); phosphoglycerate mutase (2,3-diphosphoglycerate-independent) (EC 5.4.2.12). Genes: gpmA (RCZ01_00070, A0A5M4B5X5)
  (2R)-2-phosphoglycerate = (2R)-3-phosphoglycerate [RHEA:15901]
Step 4 of 5: phosphopyruvate hydratase (EC 4.2.1.11). Genes: eno (RCZ01_12970, A0A5M4B9R7)
  (2R)-2-phosphoglycerate = phosphoenolpyruvate + H2O [RHEA:10164]
Step 5 of 5: pyruvate kinase (EC 2.7.1.40). Genes: pykA (RCZ01_14070, A0A5M4BA27)
  pyruvate + ATP = phosphoenolpyruvate + ADP + H(+) [RHEA:18157]
